Pathway: Ribosome - Agrilutibacter solisilvae
KEGG pathway lsf03010
Organism: Agrilutibacter solisilvae (Prokaryotes > Bacteria > other Gammaproteobacteria > Agrilutibacter)
Projected from a reference pathway through KEGG orthologs, so not all of it need apply to this organism.
Only part of this genome's gene assignments is listed here.
Class: Genetic Information Processing > Translation

[Genes]
  rplA (I8J32_008420): large subunit ribosomal protein L1 [K02863]
  rplJ (I8J32_008425): large subunit ribosomal protein L10 [K02864]
  rplK (I8J32_008415): large subunit ribosomal protein L11 [K02867]
  rplN (I8J32_008520): large subunit ribosomal protein L14 [K02874]
  rplO (I8J32_008565): large subunit ribosomal protein L15 [K02876]
  rplP (I8J32_008505): large subunit ribosomal protein L16 [K02878]
  rplQ (I8J32_008595): large subunit ribosomal protein L17 [K02879]
  rplR (I8J32_008550): large subunit ribosomal protein L18 [K02881]
  rplB (I8J32_008485): large subunit ribosomal protein L2 [K02886]
  rplT (I8J32_016805): large subunit ribosomal protein L20 [K02887]
  rplU (I8J32_010945): large subunit ribosomal protein L21 [K02888]
  rplV (I8J32_008495): large subunit ribosomal protein L22 [K02890]
  rplW (I8J32_008480): large subunit ribosomal protein L23 [K02892]
  rplX (I8J32_008525): large subunit ribosomal protein L24 [K02895]
  rpmA (I8J32_010950): large subunit ribosomal protein L27 [K02899]
  rpmB (I8J32_005135): large subunit ribosomal protein L28 [K02902]
  rpmC (I8J32_008510): large subunit ribosomal protein L29 [K02904]
  rplC (I8J32_008470): large subunit ribosomal protein L3 [K02906]
  rpmD (I8J32_008560): large subunit ribosomal protein L30 [K02907]
  rpmF (I8J32_016495): large subunit ribosomal protein L32 [K02911]
  rpmG (I8J32_005130): large subunit ribosomal protein L33 [K02913]
  rpmH (I8J32_004585): large subunit ribosomal protein L34 [K02914]
  rpmI (I8J32_016810): large subunit ribosomal protein L35 [K02916]
  ykgO (I8J32_013510): large subunit ribosomal protein L36 [K02919]
  rplE (I8J32_008530): large subunit ribosomal protein L5 [K02931]
  rplL (I8J32_008430): large subunit ribosomal protein L7/L12 [K02935]
  rplI (I8J32_011965): large subunit ribosomal protein L9 [K02939]
  rpsA (I8J32_013500): small subunit ribosomal protein S1 [K02945]
  rpsK (I8J32_008580): small subunit ribosomal protein S11 [K02948]
  rpsL (I8J32_008445): small subunit ribosomal protein S12 [K02950]
  rpsM (I8J32_008575): small subunit ribosomal protein S13 [K02952]
  rpsN (I8J32_008535): small subunit ribosomal protein S14 [K02954]
  rpsO (I8J32_011435): small subunit ribosomal protein S15 [K02956]
  rpsP (I8J32_011020): small subunit ribosomal protein S16 [K02959]
  rpsQ (I8J32_008515): small subunit ribosomal protein S17 [K02961]
  rpsR (I8J32_011960): small subunit ribosomal protein S18 [K02963]
  rpsS (I8J32_008490): small subunit ribosomal protein S19 [K02965]
  rpsB (I8J32_010690): small subunit ribosomal protein S2 [K02967]
  rpsT (I8J32_010960): small subunit ribosomal protein S20 [K02968]
  rpsU (I8J32_003470): small subunit ribosomal protein S21 [K02970]
  rpsC (I8J32_008500): small subunit ribosomal protein S3 [K02982]
  rpsD (I8J32_008585): small subunit ribosomal protein S4 [K02986]
  rpsE (I8J32_008555): small subunit ribosomal protein S5 [K02988]
  rpsF (I8J32_011955): small subunit ribosomal protein S6 [K02990]
  rpsG (I8J32_008450): small subunit ribosomal protein S7 [K02992]
  rpsH (I8J32_008540): small subunit ribosomal protein S8 [K02994]
  rpsI (I8J32_007275): small subunit ribosomal protein S9 [K02996]
